MapMan bin: Protein homeostasis > protein quality control > ribosome-associated chaperone activities > co-chaperone (Jjj1)
Species: Dioscorea dumetorum
Database: MapMan bin assignment (PLAZA 5.0)
Identifier: 19.1.2.2
Parent bin: Protein homeostasis > protein quality control > ribosome-associated chaperone activities

Genes assigned to this bin (3):
- DDU049G0434
- DDU211G0008
- DDU274G0667
